Organism: Olea europaea
Source: MapMan bin assignment (PLAZA 5.0)

Genes assigned to this bin (11):
Oeu019756.1, Oeu040107.1, Oeu000963.2, Oeu034145.1, Oeu057460.1, Oeu000964.1, Oeu057448.1, Oeu035971.1, Oeu015358.1, Oeu040106.1, Oeu007887.1

MapMan bin: Secondary metabolism > terpenoids > terpene biosynthesis > triterpenoid synthase
Identifier: 9.1.4.3
Parent bin: Secondary metabolism > terpenoids > terpene biosynthesis
